Riboflavin biosynthesis in Dokdonia sinensis

Class: Cofactor biosynthesis. Proteins placed by automatic annotation (unreviewed entries).

Sub-pathway: 2-hydroxy-3-oxobutyl phosphate from D-ribulose 5-phosphate
Step 1 of 1: 3,4-dihydroxy-2-butanone-4-phosphate synthase (EC 4.1.99.12). Genes: ribB (EAX61_11120, A0A3M0GK13)
  D-ribulose 5-phosphate = (2S)-2-hydroxy-3-oxobutyl phosphate + formate + H(+) [RHEA:18457]

Sub-pathway: 5-amino-6-(D-ribitylamino)uracil from GTP
Step 2 of 4: diaminohydroxyphosphoribosylaminopyrimidine deaminase (EC 3.5.4.26); 5-amino-6-(5-phosphoribosylamino)uracil reductase (EC 1.1.1.193). Genes: ribD (EAX61_15805, A0A3M0FUF8)
  2,5-diamino-6-hydroxy-4-(5-phosphoribosylamino)-pyrimidine + H2O + H(+) = 5-amino-6-(5-phospho-D-ribosylamino)uracil + NH4(+) [RHEA:21868]
  5-amino-6-(5-phospho-D-ribitylamino)uracil + NADP(+) = 5-amino-6-(5-phospho-D-ribosylamino)uracil + NADPH + H(+) [RHEA:17845]

Sub-pathway: riboflavin from 2-hydroxy-3-oxobutyl phosphate and 5-amino-6-(D-ribitylamino)uracil
Step 1 of 2: 6,7-dimethyl-8-ribityllumazine synthase (EC 2.5.1.78). Genes: ribH (EAX61_01010, A0A3M0GMN7)
  (2S)-2-hydroxy-3-oxobutyl phosphate + 5-amino-6-(D-ribitylamino)uracil = 6,7-dimethyl-8-(1-D-ribityl)lumazine + phosphate + 2 H2O + H(+) [RHEA:26152]

Not placed at a step:
Other members. Genes: EAX61_14505 (A0A3M0FVC0)
